Protein biosynthesis > translation initiation > Pre-Initiation Complex (PIC) module > eIF2 Met-tRNA binding factor activity > eIF2 Met-tRNA binding factor complex > component eIF2-alpha
Sequoiadendron giganteum, MapMan bin assignment (PLAZA 5.0)

Identifier: 17.4.1.2.1.1
Parent bin: Protein biosynthesis > translation initiation > Pre-Initiation Complex (PIC) module > eIF2 Met-tRNA binding factor activity > eIF2 Met-tRNA binding factor complex

Genes assigned to this bin (2):
- SEGI_24209
- SEGI_04226
